D-alanine biosynthesis in Sphingobium wenxiniae

Class: Amino-acid biosynthesis. Proteins placed by automatic annotation (unreviewed entries).

Sub-pathway: D-alanine from L-alanine
Step 1 of 1: alanine racemase (EC 5.1.1.1). Genes: IQ35_00135 (A0A562KQ28)
  L-alanine = D-alanine [RHEA:20249]
